Organism: Phytoactinopolyspora halotolerans. Proteins placed by automatic annotation (unreviewed entries).

Member: glucosamine-1-phosphate N-acetyltransferase (EC 2.3.1.157); UDP-N-acetylglucosamine diphosphorylase (EC 2.7.7.23). Genes: glmU (G1H10_05325, A0A6L9S3F3)
  alpha-D-glucosamine 1-phosphate + acetyl-CoA = N-acetyl-alpha-D-glucosamine 1-phosphate + CoA + H(+) [RHEA:13725]
  N-acetyl-alpha-D-glucosamine 1-phosphate + UTP + H(+) = UDP-N-acetyl-alpha-D-glucosamine + diphosphate [RHEA:13509]

Pathway: LPS lipid A biosynthesis (bacterial outer membrane biogenesis) in Phytoactinopolyspora halotolerans.
